Alternate Carbon Metabolism in Angelakisella massiliensis Marseille P3217
Subsystem of EMBL GEMs Angelakisella massiliensis Marseille P3217, a genome-scale metabolic model of Angelakisella massiliensis Marseille P3217. It holds 74 reactions and 63 genes.
The model file names no subsystems; reactions are grouped by the subsystem or pathway that their identifiers have in BiGG, VMH, KEGG or MetaCyc, so a group may be only a fragment of its pathway.

- H2O + 2-Hydroxyhepta-2-4-dienedioate -> 2,4-Dihydroxyhept-2-enedioate in the cytosol. 2hh24dd hydratase, encoded by WP_071435146.1.
- 2,4-Dihydroxyhept-2-enedioate -> Pyruvate + Succinic semialdehyde in the cytosol. 2,4-dihydroxyhept-2-ene-1,7-dioic acid aldolase (EC 4.1.2.52), no gene assigned.
- Methylisocitrate <-> Pyruvate + Succinate in the cytosol. Methylisocitrate lyase (EC 4.1.3.30), encoded by WP_071433256.1.
- D-Glyceraldehyde + H+ + NADH <-> Glycerol + NAD+ in the cytosol. Alcohol dehydrogenase (glycerol) (EC 1.1.1.72), encoded by WP_071429323.1 and WP_071430127.1.
- ATP + Glycerol -> ADP + Glycerol 3-phosphate + H+ in the cytosol. Glycerol kinase (EC 2.7.1.30), encoded by WP_071430148.1.
- Glycerol 3-phosphate + NADP+ <-> Dihydroxyacetone phosphate + H+ + NADPH in the cytosol. Glycerol-3-phosphate dehydrogenase (NADP) (EC 1.1.1.94), encoded by WP_071429364.1.
- D-Tagatose 1,6-biphosphate <-> Dihydroxyacetone phosphate + Glyceraldehyde 3-phosphate in the cytosol. Tagatose-bisphosphate aldolase (EC 4.1.2.40), no gene assigned.
- Glycerol 3-phosphate + H2O -> Glycerol + Phosphate in the cytosol. Glycerol-3-phosphatase (EC 3.1.3.21), encoded by WP_071432482.1.
- Allantoate + 2 H+ + 2 H2O -> CO2 + 2 Ammonium + (-)-Ureidoglycolate in the cytosol. Allantoate amidohydrolase (EC 3.5.3.9), no gene assigned.
- N-Acetyl-D-mannosamine + ATP -> N-Acetyl-D-mannosamine 6-phosphate + ADP + H+ in the cytosol. N-acetyl-D-mannosamine kinase (EC 2.7.1.60), encoded by WP_071433142.1.
- N-Acetyl-D-mannosamine 6-phosphate <-> N-Acetyl-D-glucosamine 6-phosphate in the cytosol. N-acetylmannosamine 6-phosphate epimerase (EC 5.1.3.9), no gene assigned.
- N-Acetyl-D-glucosamine 6-phosphate + H2O -> Acetate + D-Glucosamine 6-phosphate in the cytosol. N-acetylglucosamine-6-phosphate deacetylase (EC 3.5.1.25), encoded by WP_071431908.1 or WP_071434442.1.
- D Arabinose <-> D-Ribulose in the cytosol. L-fucose isomerase (EC 5.3.1.3), encoded by WP_083390131.1.
- L-Arabinose <-> L-Ribulose in the cytosol. L-arabinose isomerase (EC 5.3.1.4), no gene assigned.
- ATP + L-Ribulose -> ADP + H+ + L-Ribulose 5-phosphate in the cytosol. L-ribulokinase (L-ribulose) (EC 2.7.1.16), encoded by WP_071429648.1.
- L-Ribulose 5-phosphate <-> D-Xylulose 5-phosphate in the cytosol. L-ribulose-phosphate 4-epimerase (EC 5.1.3.4), no gene assigned.
- L-Arginine + H2O -> L-Citrulline + Ammonium in the cytosol. Arginine deiminase (EC 3.5.3.6), encoded by WP_071432606.1 or WP_071432612.1.
- H2O + Cyclic diguanosine monophosphate -> H+ + 5-Phosphoguanylyl(3->5)guanosine in the cytosol. 3,5-cyclic-nucleotide phosphodiesterase, encoded by WP_002317273.1 or WP_071428906.1 or WP_071429298.1 or WP_071432677.1 or WP_071433362.1 or WP_083389801.1 or WP_083389878.1 or WP_083389935.1.
- H2O + Sucrose 6-phosphate -> D-Fructose + D-Glucose 6-phosphate in the cytosol. Beta-fructofuranosidase (EC 3.2.1.26), encoded by WP_071434425.1.
- ATP + D-Fructose -> ADP + D-Fructose 6-phosphate + H+ in the cytosol. Hexokinase (D-fructose:ATP) (EC 2.7.1.4), encoded by WP_071432381.1.
- D-Fructose 6-phosphate + H2O -> D-Fructose + Phosphate in the cytosol. D-fructose 6-phosphate phosphatase, encoded by WP_071432482.1.
- Fructoselysine Phosphate + H2O <-> D-Glucose 6-phosphate + L-Lysine in the cytosol. Fructoselysine phosphate deglycase, no gene assigned.
- D-Glucose 1-phosphate <-> D-Glucose 6-phosphate in the cytosol. Phosphoglucomutase (EC 5.4.2.5), encoded by WP_071429600.1 or WP_071430809.1 or WP_076944476.1.
- D-Glucose 6-phosphate + UDPglucose -> H+ + Alpha,alpha'-Trehalose 6-phosphate + UDP in the cytosol. Alpha,alpha-trehalose-phosphate synthase (UDP-forming) (EC 2.4.1.15), no gene assigned.
- H2O + Alpha,alpha'-Trehalose 6-phosphate -> D-Glucose 6-phosphate + D-Glucose in the cytosol. Trehalose-6-phosphate hydrolase (EC 3.2.1.93), encoded by WP_071434035.1.
- ATP + D-Fructose 1-phosphate -> ADP + D-Fructose 1,6-bisphosphate + H+ in the cytosol. Fructose-1-phosphate kinase (EC 2.7.1.56), encoded by WP_083390050.1.
- ATP + Fructoselysine -> ADP + Fructoselysine Phosphate + H+ in the cytosol. Fructoselysine Kinase, encoded by WP_083390065.1.
- H2O + Melibiose -> D-Galactose + D-Glucose in the cytosol. A-galactosidase (melibiose) (EC 3.2.1.22), encoded by WP_071429175.1 or WP_071429243.1.
- ATP + D-Galactose <-> ADP + Alpha-D-Galactose 1-phosphate + H+ in the cytosol. Galactokinase (EC 2.7.1.6), encoded by WP_083390120.1.
- Galactitol 1-phosphate + NAD+ <-> H+ + NADH + D-Tagatose 6-phosphate in the cytosol. Galactitol-1-phosphate dehydrogenase (EC 1.1.1.251, 1.1.1.), encoded by WP_071429196.1.
- ATP + D-Tagatose 6-phosphate -> ADP + H+ + D-Tagatose 1,6-biphosphate in the cytosol. Phosphofructokinase (EC 2.7.1.56), encoded by WP_071433151.1 or WP_083389984.1.
- ATP + D-Gluconate -> 6-Phospho-D-gluconate + ADP + H+ in the cytosol. Gluconokinase (EC 2.7.1.12), no gene assigned.
- D-Glucuronate <-> D-Fructuronate in the cytosol. Glucuronate isomerase (D-glucuronate) (EC 5.3.1.12), no gene assigned.
- H+ + Hydroxypyruvate + NADH -> (R)-Glycerate + NAD+ in the cytosol. Hydroxypyruvate reductase (NADH) (EC 1.1.1.81), encoded by WP_071432051.1.
- Myo-Inositol + NADP+ <-> H+ + NADPH + 2-Inosose in the cytosol. Ketoinositol reductase, encoded by WP_071429517.1.
- H2O + Lactose -> D-Galactose + D-Glucose in the cytosol. B-galactosidase (EC 3.2.1.23), encoded by WP_071434567.1.
- H2O + L-Lactaldehyde + NAD+ -> 2 H+ + L-Lactate + NADH in the cytosol. Lactaldehyde dehydrogenase (EC 1.2.1.22), no gene assigned.
- H+ + L-Lactaldehyde + NADH <-> (S)-Propane-1,2-diol + NAD+ in the cytosol. Lacaldehyde reductase (S-propane-1,2-diol forming) (EC 1.1.1.77), encoded by WP_071429184.1 or WP_071433257.1.
- Trehalose <-> Maltose in the cytosol. Maltose trehalose isomerase (EC 5.4.99.16), encoded by WP_083389789.1.
- Maltose + Maltotriose -> D-Glucose + Maltotetraose in the cytosol. Amylomaltase (maltotriose) (EC 2.4.1.25), encoded by WP_071430210.1.
- Maltose + Maltotetraose -> D-Glucose + Maltopentaose in the cytosol. Amylomaltase (maltotetraose) (EC 2.4.1.25), encoded by WP_071430210.1.
- Maltose + Maltopentaose -> D-Glucose + Maltohexaose in the cytosol. Amylomaltase (maltopentaose) (EC 2.4.1.25), encoded by WP_071430210.1.
- Maltose + Maltohexaose -> D-Glucose + Maltoheptaose in the cytosol. Amylomaltase (maltohexaose) (EC 2.4.1.25), encoded by WP_071430210.1.
- H2O + Maltoheptaose -> D-Glucose + Maltohexaose in the cytosol. Maltodextrin glucosidase (maltoheptaose) (EC 3.2.1.20), encoded by WP_071429243.1 or WP_071434035.1.
- H2O + Maltohexaose -> D-Glucose + Maltopentaose in the cytosol. Maltodextrin glucosidase (maltohexaose) (EC 3.2.1.20), encoded by WP_071429243.1 or WP_071434035.1.
- H2O + Maltopentaose -> D-Glucose + Maltotetraose in the cytosol. Maltodextrin glucosidase (maltopentaose) (EC 3.2.1.74), encoded by WP_071429243.1 or WP_071434035.1.
- H2O + Maltotetraose -> D-Glucose + Maltotriose in the cytosol. Maltodextrin glucosidase (maltotetraose), encoded by WP_071429243.1 or WP_071434035.1.
- H2O + Maltotriose -> D-Glucose + Maltose in the cytosol. Maltodextrin glucosidase (maltotriose) (EC 3.2.1.20), encoded by WP_071429243.1 or WP_071434035.1.
- Maltopentaose + Phosphate <-> D-Glucose 1-phosphate + Maltotetraose in the cytosol. Maltodextrin phosphorylase (maltopentaose) (EC 2.4.1.1), encoded by WP_071429242.1 or WP_071430208.1.
- Maltohexaose + Phosphate <-> D-Glucose 1-phosphate + Maltopentaose in the cytosol. Maltodextrin phosphorylase (maltohexaose) (EC 2.4.1.1), encoded by WP_071429242.1 or WP_071430208.1.
- Maltoheptaose + Phosphate <-> D-Glucose 1-phosphate + Maltohexaose in the cytosol. Maltodextrin phosphorylase (maltoheptaose) (EC 2.4.1.1), encoded by WP_071429242.1 or WP_071430208.1.
- 2-Oxobutanoate + CoA -> Formate + Propanoyl-CoA in the cytosol. 2-Oxobutanoate formate lyase (EC 2.3.1.54), encoded by WP_071432554.1 and WP_071432556.1.
- H2O + Oxaloacetate + Propanoyl-CoA -> 2-Methylcitrate + CoA + H+ in the cytosol. 2-methylcitrate synthase (EC 2.3.3.5), no gene assigned.
- 2-Methylcitrate -> Cis-2-Methylaconitate + H2O in the cytosol. 2-methylcitrate dehydratase (EC 4.2.1.79), no gene assigned.
- Cis-2-Methylaconitate + H2O <-> Methylisocitrate in the cytosol. 2-methylisocitrate dehydratase (EC 4.2.1.99), encoded by WP_071430172.1.
- 2-Oxobutanoate + CoA + Ferredoxin (oxidized form 4:2) <-> CO2 + H+ + Propanoyl-CoA + Ferredoxin (reduced form 4:2) in the cytosol. Pyruvate synthase, encoded by WP_071433868.1 and WP_071433871.1 and WP_071433873.1 and WP_071433875.1.
- 4-Methyl-2-oxopentanoate + CoA + Ferredoxin (oxidized form 4:2) <-> CO2 + H+ + Isovaleryl-CoA + Ferredoxin (reduced form 4:2) in the cytosol. 4-methyl-2-oxopentaoate dehydrogenase (ferredoxin), encoded by WP_071433868.1 and WP_071433871.1 and WP_071433873.1 and WP_071433875.1.
- 3-Methyl-2-oxobutanoate + CoA + Ferredoxin (oxidized form 4:2) <-> CO2 + H+ + Isobutyryl-CoA + Ferredoxin (reduced form 4:2) in the cytosol. 3-methyl-2-oxobutanoate dehydrogenase (ferredoxin), encoded by WP_071433868.1 and WP_071433871.1 and WP_071433873.1 and WP_071433875.1.
- (S)-3-Methyl-2-oxopentanoate + CoA + Ferredoxin (oxidized form 4:2) <-> CO2 + H+ + 2-Methylbutanoyl-CoA + Ferredoxin (reduced form 4:2) in the cytosol. 3-methyl-2-oxopentanoate dehydrogenase (ferredoxin), encoded by WP_071433868.1 and WP_071433871.1 and WP_071433873.1 and WP_071433875.1.
- Phosphate + Propanoyl-CoA -> CoA + Propanoyl phosphate in the cytosol. Phosphate acetyltransferase (EC 2.3.1.8), no gene assigned.
- ADP + Propanoyl phosphate <-> ATP + Propionate (n-C3:0) in the cytosol. Propionate kinase (EC 2.7.2.15), encoded by WP_071430123.1.
- ATP + CoA + Phenylacetic acid -> AMP + Phenylacetyl-CoA + Diphosphate in the cytosol. Phenylacetate-CoA ligase (EC 6.2.1.30), encoded by WP_071435262.1.
- 2-Phosphoglycolate + H2O -> Glycolate + Phosphate in the cytosol. Phosphoglycolate phosphatase (EC 3.1.3.18), encoded by WP_071432895.1 or WP_071434652.1 or WP_076944476.1.
- D-Mannose 1-phosphate <-> D-Mannose 6-phosphate in the cytosol. Phosphomannomutase (EC 5.4.2.8), encoded by WP_071429600.1 or WP_071431073.1.
- H2O + D-Mannose 6-phosphate -> D-Mannose + Phosphate in the cytosol. Mannose 6-phosphate phosphatase, encoded by WP_071432482.1.
- Alpha-D-Ribose 1-phosphate <-> Alpha-D-Ribose 5-phosphate in the cytosol. Phosphopentomutase (EC 5.4.2, 5.4.2.2, 5.4.2.7), encoded by WP_071434430.1.
- H2O + Alpha-D-Ribose 5-phosphate -> Phosphate + D-Ribose in the cytosol. Ribose 5-phosphate phosphatase, encoded by WP_071432482.1.
- ATP + D-Ribose -> ADP + H+ + Alpha-D-Ribose 5-phosphate in the cytosol. Ribokinase (EC 2.7.1.15), encoded by WP_071428964.1.
- 2-Deoxy-D-ribose 1-phosphate <-> 2-Deoxy-D-ribose 5-phosphate in the cytosol. Phosphopentomutase 2 (deoxyribose) (EC 5.4.2.7), encoded by WP_071434430.1.
- 2-Deoxy-D-ribose 5-phosphate -> Acetaldehyde + Glyceraldehyde 3-phosphate in the cytosol. Deoxyribose-phosphate aldolase (EC 4.1.2.4), encoded by WP_071432662.1.
- H2O + Sucrose -> D-Fructose + D-Glucose in the cytosol. Sucrose hydrolyzing enzyme (EC 3.2.1.48), encoded by WP_071434035.1 or WP_071434425.1.
- UDPglucose <-> UDPgalactose in the cytosol. UDPglucose 4-epimerase (EC 5.1.3.2), encoded by WP_071431800.1 or WP_071432600.1.
- ATP + L-Xylulose -> ADP + H+ + L-Xylulose 5-phosphate in the cytosol. L-xylulokinase (EC 2.7.1.53), no gene assigned.
- L-Xylulose 5-phosphate -> L-Ribulose 5-phosphate in the cytosol. L-xylulose 5-phosphate 3-epimerase (EC 5.1.3.22), encoded by WP_083390054.1.